Organism: Rattus norvegicus
Cofactors: 2 Calcium, 2 Heme
EC: 1.11.1.8
Copies in the complex: 2

Reactions catalysed
Isoniazid + Hydrogen peroxide => Isonicotinoyl radical + 2 Water + Diimine

Function
Iodination and coupling of the hormonogenic tyrosines in thyroglobulin to yield the thyroid hormones T(3) and T(4).

Enzyme or complex: Myeloperoxidase (Thyroid peroxidase, Tpo, UniProt P14650)